Regulon: evm_27.TU.AmTr_v1.0_scaffold00040.194 targets
Species: Amborella trichopoda
Database: PlantRegMap
Method: promoter scan with the factor's binding motif, no further support

Genes with the motif in their promoter (176):
evm_27.TU.AmTr_v1.0_scaffold00010.138 evm_27.TU.AmTr_v1.0_scaffold00045.227 evm_27.TU.AmTr_v1.0_scaffold00006.304 evm_27.TU.AmTr_v1.0_scaffold00014.127 evm_27.TU.AmTr_v1.0_scaffold00039.16 evm_27.TU.AmTr_v1.0_scaffold00076.23 evm_27.TU.AmTr_v1.0_scaffold00013.150 evm_27.TU.AmTr_v1.0_scaffold00039.208 evm_27.TU.AmTr_v1.0_scaffold00025.339 evm_27.TU.AmTr_v1.0_scaffold00018.141 evm_27.TU.AmTr_v1.0_scaffold00017.153 evm_27.TU.AmTr_v1.0_scaffold00106.58 evm_27.TU.AmTr_v1.0_scaffold00027.69 evm_27.TU.AmTr_v1.0_scaffold00016.114 evm_27.TU.AmTr_v1.0_scaffold00132.20 evm_27.TU.AmTr_v1.0_scaffold00021.263 evm_27.TU.AmTr_v1.0_scaffold00044.185 evm_27.TU.AmTr_v1.0_scaffold00090.14 evm_27.TU.AmTr_v1.0_scaffold00053.155 evm_27.TU.AmTr_v1.0_scaffold00007.59 evm_27.TU.AmTr_v1.0_scaffold00157.29 evm_27.TU.AmTr_v1.0_scaffold00024.123 evm_27.TU.AmTr_v1.0_scaffold00004.55 evm_27.TU.AmTr_v1.0_scaffold00124.9 evm_27.TU.AmTr_v1.0_scaffold00148.41
evm_27.TU.AmTr_v1.0_scaffold00183.24 evm_27.TU.AmTr_v1.0_scaffold00011.186 evm_27.TU.AmTr_v1.0_scaffold00018.26 evm_27.TU.AmTr_v1.0_scaffold00102.8 evm_27.TU.AmTr_v1.0_scaffold00121.43 evm_27.TU.AmTr_v1.0_scaffold00096.10 evm_27.TU.AmTr_v1.0_scaffold00139.11 evm_27.TU.AmTr_v1.0_scaffold00075.50 evm_27.TU.AmTr_v1.0_scaffold00066.118 evm_27.TU.AmTr_v1.0_scaffold00048.81 evm_27.TU.AmTr_v1.0_scaffold00027.138 evm_27.TU.AmTr_v1.0_scaffold00083.51 evm_27.TU.AmTr_v1.0_scaffold00002.494 evm_27.TU.AmTr_v1.0_scaffold00018.76 evm_27.TU.AmTr_v1.0_scaffold00003.207 evm_27.TU.AmTr_v1.0_scaffold00010.304 evm_27.TU.AmTr_v1.0_scaffold00101.130 evm_27.TU.AmTr_v1.0_scaffold04488.1 evm_27.TU.AmTr_v1.0_scaffold00121.12 evm_27.TU.AmTr_v1.0_scaffold00109.1 evm_27.TU.AmTr_v1.0_scaffold00105.40 evm_27.TU.AmTr_v1.0_scaffold00145.21 evm_27.TU.AmTr_v1.0_scaffold00017.155 evm_27.TU.AmTr_v1.0_scaffold00088.32 evm_27.TU.AmTr_v1.0_scaffold00013.277
evm_27.TU.AmTr_v1.0_scaffold00105.68 evm_27.TU.AmTr_v1.0_scaffold00018.14 evm_27.TU.AmTr_v1.0_scaffold00086.86 evm_27.TU.AmTr_v1.0_scaffold00029.343 evm_27.TU.AmTr_v1.0_scaffold00069.161 evm_27.TU.AmTr_v1.0_scaffold00058.13 evm_27.TU.AmTr_v1.0_scaffold00278.1 evm_27.TU.AmTr_v1.0_scaffold00144.12 evm_27.TU.AmTr_v1.0_scaffold00033.54 evm_27.TU.AmTr_v1.0_scaffold00007.208 evm_27.TU.AmTr_v1.0_scaffold00009.151 evm_27.TU.AmTr_v1.0_scaffold00026.53 evm_27.TU.AmTr_v1.0_scaffold00065.204 evm_27.TU.AmTr_v1.0_scaffold00017.152 evm_27.TU.AmTr_v1.0_scaffold00012.13 evm_27.TU.AmTr_v1.0_scaffold00149.64 evm_27.TU.AmTr_v1.0_scaffold00027.164 evm_27.TU.AmTr_v1.0_scaffold00009.150 evm_27.TU.AmTr_v1.0_scaffold00091.58 evm_27.TU.AmTr_v1.0_scaffold00045.271 evm_27.TU.AmTr_v1.0_scaffold00065.117 evm_27.TU.AmTr_v1.0_scaffold00001.331 evm_27.TU.AmTr_v1.0_scaffold00003.462 evm_27.TU.AmTr_v1.0_scaffold00005.58 evm_27.TU.AmTr_v1.0_scaffold00105.17
evm_27.TU.AmTr_v1.0_scaffold00109.67 evm_27.TU.AmTr_v1.0_scaffold00052.42 evm_27.TU.AmTr_v1.0_scaffold00134.11 evm_27.TU.AmTr_v1.0_scaffold00024.248 evm_27.TU.AmTr_v1.0_scaffold00104.44 evm_27.TU.AmTr_v1.0_scaffold00002.258 evm_27.TU.AmTr_v1.0_scaffold00016.330 evm_27.TU.AmTr_v1.0_scaffold00018.18 evm_27.TU.AmTr_v1.0_scaffold00070.78 evm_27.TU.AmTr_v1.0_scaffold00013.104 evm_27.TU.AmTr_v1.0_scaffold00093.52 evm_27.TU.AmTr_v1.0_scaffold00100.9 evm_27.TU.AmTr_v1.0_scaffold00043.87 evm_27.TU.AmTr_v1.0_scaffold00002.450 evm_27.TU.AmTr_v1.0_scaffold00148.35 evm_27.TU.AmTr_v1.0_scaffold00004.82 evm_27.TU.AmTr_v1.0_scaffold00086.87 evm_27.TU.AmTr_v1.0_scaffold00019.347 evm_27.TU.AmTr_v1.0_scaffold00050.104 evm_27.TU.AmTr_v1.0_scaffold00047.152 evm_27.TU.AmTr_v1.0_scaffold00057.275 evm_27.TU.AmTr_v1.0_scaffold00002.552 evm_27.TU.AmTr_v1.0_scaffold00061.198 evm_27.TU.AmTr_v1.0_scaffold01191.1 evm_27.TU.AmTr_v1.0_scaffold00085.83
evm_27.TU.AmTr_v1.0_scaffold00046.129 evm_27.TU.AmTr_v1.0_scaffold00016.291 evm_27.TU.AmTr_v1.0_scaffold00315.3 evm_27.TU.AmTr_v1.0_scaffold00013.187 evm_27.TU.AmTr_v1.0_scaffold00089.5 evm_27.TU.AmTr_v1.0_scaffold00058.235 evm_27.TU.AmTr_v1.0_scaffold00033.1 evm_27.TU.AmTr_v1.0_scaffold00108.26 evm_27.TU.AmTr_v1.0_scaffold02607.1 evm_27.TU.AmTr_v1.0_scaffold00086.76 evm_27.TU.AmTr_v1.0_scaffold00179.8 evm_27.TU.AmTr_v1.0_scaffold00302.4 evm_27.TU.AmTr_v1.0_scaffold00040.12 evm_27.TU.AmTr_v1.0_scaffold00008.179 evm_27.TU.AmTr_v1.0_scaffold00003.440 evm_27.TU.AmTr_v1.0_scaffold00111.61 evm_27.TU.AmTr_v1.0_scaffold00036.39 evm_27.TU.AmTr_v1.0_scaffold00066.2 evm_27.TU.AmTr_v1.0_scaffold00141.30 evm_27.TU.AmTr_v1.0_scaffold00008.176 evm_27.TU.AmTr_v1.0_scaffold00051.54 evm_27.TU.AmTr_v1.0_scaffold00004.115 evm_27.TU.AmTr_v1.0_scaffold00098.5 evm_27.TU.AmTr_v1.0_scaffold00029.360 evm_27.TU.AmTr_v1.0_scaffold00060.140
evm_27.TU.AmTr_v1.0_scaffold00017.271 evm_27.TU.AmTr_v1.0_scaffold00076.26 evm_27.TU.AmTr_v1.0_scaffold00026.33 evm_27.TU.AmTr_v1.0_scaffold00056.5 evm_27.TU.AmTr_v1.0_scaffold00013.252 evm_27.TU.AmTr_v1.0_scaffold00040.38 evm_27.TU.AmTr_v1.0_scaffold02769.1 evm_27.TU.AmTr_v1.0_scaffold00117.2 evm_27.TU.AmTr_v1.0_scaffold00201.5 evm_27.TU.AmTr_v1.0_scaffold00032.164 evm_27.TU.AmTr_v1.0_scaffold00057.60 evm_27.TU.AmTr_v1.0_scaffold00055.162 evm_27.TU.AmTr_v1.0_scaffold00010.488 evm_27.TU.AmTr_v1.0_scaffold00046.5 evm_27.TU.AmTr_v1.0_scaffold00090.10 evm_27.TU.AmTr_v1.0_scaffold00004.243 evm_27.TU.AmTr_v1.0_scaffold00140.48 evm_27.TU.AmTr_v1.0_scaffold00019.83 evm_27.TU.AmTr_v1.0_scaffold00158.10 evm_27.TU.AmTr_v1.0_scaffold00086.43 evm_27.TU.AmTr_v1.0_scaffold00029.421 evm_27.TU.AmTr_v1.0_scaffold00083.1 evm_27.TU.AmTr_v1.0_scaffold00049.41 evm_27.TU.AmTr_v1.0_scaffold00084.16 evm_27.TU.AmTr_v1.0_scaffold01995.1
evm_27.TU.AmTr_v1.0_scaffold00091.2 evm_27.TU.AmTr_v1.0_scaffold00003.217 evm_27.TU.AmTr_v1.0_scaffold00098.3 evm_27.TU.AmTr_v1.0_scaffold00124.8 evm_27.TU.AmTr_v1.0_scaffold00034.72 evm_27.TU.AmTr_v1.0_scaffold00068.142 evm_27.TU.AmTr_v1.0_scaffold00019.258 evm_27.TU.AmTr_v1.0_scaffold00051.83 evm_27.TU.AmTr_v1.0_scaffold00012.44 evm_27.TU.AmTr_v1.0_scaffold00006.42 evm_27.TU.AmTr_v1.0_scaffold00145.39 evm_27.TU.AmTr_v1.0_scaffold00010.91 evm_27.TU.AmTr_v1.0_scaffold00039.7 evm_27.TU.AmTr_v1.0_scaffold00086.6 evm_27.TU.AmTr_v1.0_scaffold00038.139 evm_27.TU.AmTr_v1.0_scaffold00022.66 evm_27.TU.AmTr_v1.0_scaffold00146.19 evm_27.TU.AmTr_v1.0_scaffold00090.11 evm_27.TU.AmTr_v1.0_scaffold00028.107 evm_27.TU.AmTr_v1.0_scaffold00109.66 evm_27.TU.AmTr_v1.0_scaffold00221.4 evm_27.TU.AmTr_v1.0_scaffold00090.75 evm_27.TU.AmTr_v1.0_scaffold00002.142 evm_27.TU.AmTr_v1.0_scaffold00043.80 evm_27.TU.AmTr_v1.0_scaffold00018.63
evm_27.TU.AmTr_v1.0_scaffold00031.25
